# Glyoxylate and dicarboxylate metabolism - Oceanithermus profundus
KEGG pathway opr00630
Organism: Oceanithermus profundus (Prokaryotes > Bacteria > Deinococcota > Oceanithermus)
Genes are placed on KEGG's reference pathway by orthology. The organism may not use every step.
Class: Metabolism > Carbohydrate metabolism

[Glyoxylate cycle (module M00012, partly present)]
Step 1: Acetyl-CoA + Oxaloacetate <=> Citrate. Citrate + CoA <=> Acetyl-CoA + H2O + Oxaloacetate (R00351, EC 2.3.3.1, 2.3.3.5). Catalysed by citrate synthase: Ocepr_0974.
Step 2: Citrate <=> cis-Aconitate. Citrate <=> cis-Aconitate + H2O (R01325, EC 4.2.1.3). Catalysed by aconitate hydratase: Ocepr_0909.
Step 3: cis-Aconitate <=> Isocitrate. Isocitrate <=> cis-Aconitate + H2O (R01900, EC 4.2.1.3). Catalysed by aconitate hydratase: Ocepr_0909.
Step 4: Isocitrate => Glyoxylate. Reaction R00479. No gene is listed for this step.
Step 5: Acetyl-CoA + Glyoxylate => (S)-Malate. Reaction R00472 or R00473 then R10612. No gene is listed for this step.
Step 6: (S)-Malate <=> Oxaloacetate. (S)-Malate + NAD+ <=> Oxaloacetate + NADH + H+ (R00342, EC 1.1.1.37). Catalysed by malate dehydrogenase: Ocepr_1164.

[Propanoyl-CoA metabolism, propanoyl-CoA => succinyl-CoA (module M00741, partly present)]
Step 1: Propanoyl-CoA => (S)-Methylmalonyl-CoA. Reaction R01859. No gene is listed for this step.
Step 2: (S)-Methylmalonyl-CoA => (R)-Methylmalonyl-CoA. (R)-Methylmalonyl-CoA <=> (S)-Methylmalonyl-CoA (R02765, EC 5.1.99.1). Catalysed by methylmalonyl-CoA/ethylmalonyl-CoA epimerase: Ocepr_0468.
Step 3: (R)-Methylmalonyl-CoA <=> Succinyl-CoA (R00833, EC 5.4.99.2). Catalysed by methylmalonyl-CoA mutase, N-terminal domain: Ocepr_0869, Ocepr_0957; methylmalonyl-CoA mutase, C-terminal domain: Ocepr_0754.

[Further reactions]
- Acetyl-CoA => Acetoacetyl-CoA. 2 Acetyl-CoA <=> CoA + Acetoacetyl-CoA (R00238, EC 2.3.1.9). Catalysed by acetyl-CoA C-acetyltransferase: Ocepr_0905.
- (2S)-Ethylmalonyl-CoA <=> (2R)-Ethylmalonyl-CoA (R09979, EC 5.1.99.1). Catalysed by methylmalonyl-CoA/ethylmalonyl-CoA epimerase: Ocepr_0468.
- 2-Phosphoglycolate => Glycolate. 2-Phosphoglycolate + H2O <=> Glycolate + Orthophosphate (R01334, EC 3.1.3.18). Catalysed by phosphoglycolate phosphatase: Ocepr_0253.
- Glycolate + Oxygen <=> Glyoxylate + Hydrogen peroxide (R00475, EC 1.1.3.15). Catalysed by glycolate dehydrogenase FAD-linked subunit: Ocepr_0892; glycolate dehydrogenase iron-sulfur subunit: Ocepr_1397.
- Glyoxylate + L-Glutamate => 2-Oxoglutarate + Glycine. Glycine + 2-Oxoglutarate <=> Glyoxylate + L-Glutamate (R00372, EC 2.6.1.-). Catalysed by 2-aminoadipate transaminase: Ocepr_1477.
- Glyoxylate => Glycine. L-Alanine + Glyoxylate <=> Pyruvate + Glycine (R00369, EC 2.6.1.-). Catalysed by 2-aminoadipate transaminase: Ocepr_1477.
- Glycine => L-Serine. 5,10-Methylenetetrahydrofolate + Glycine + H2O <=> Tetrahydrofolate + L-Serine (R00945, EC 2.1.2.1). Catalysed by glycine hydroxymethyltransferase: Ocepr_1502.
- Hydroxypyruvate => D-Glycerate. D-Glycerate + NAD+ <=> Hydroxypyruvate + NADH + H+ (R01388, EC 1.1.1.26). Catalysed by glyoxylate reductase: Ocepr_0858.
- Glycine => Ammonia. Glycine + Tetrahydrofolate + NAD+ <=> 5,10-Methylenetetrahydrofolate + Ammonia + CO2 + NADH + H+ (R01221, EC 1.4.1.27). Catalysed by glycine cleavage system P protein (glycine dehydrogenase) subunit 1: Ocepr_1641; glycine cleavage system P protein (glycine dehydrogenase) subunit 2: Ocepr_1640; dihydrolipoyl dehydrogenase: Ocepr_1753; glycine cleavage system T protein (aminomethyltransferase): Ocepr_1643; glycine cleavage system H protein: Ocepr_1642.
- Formate <=> CO2. Formate + NAD+ <=> H+ + CO2 + NADH (R00519, EC 1.17.1.9). Catalysed by formate dehydrogenase major subunit: Ocepr_1097, Ocepr_2030; formate dehydrogenase iron-sulfur subunit: Ocepr_1098; formate dehydrogenase beta subunit: Ocepr_2028.
- Glycolate => Glyoxylate. Glycolate + Acceptor <=> Glyoxylate + Reduced acceptor (R00476, EC 1.1.99.14). Catalysed by glycolate dehydrogenase FAD-linked subunit: Ocepr_0892; glycolate dehydrogenase iron-sulfur subunit: Ocepr_1397.
- Glycolate <=> Glyoxylate. Glycolate + NAD+ <=> Glyoxylate + NADH + H+ (R00717, EC 1.1.1.26). Catalysed by glyoxylate reductase: Ocepr_0858.
- L-Glutamate => L-Glutamine. ATP + L-Glutamate + Ammonia <=> ADP + Orthophosphate + L-Glutamine (R00253, EC 6.3.1.2). Catalysed by glutamine synthetase: Ocepr_0885, Ocepr_1976.
- L-Glutamine + 2-Oxoglutarate => L-Glutamate. 2 L-Glutamate + 2 Oxidized ferredoxin <=> L-Glutamine + 2-Oxoglutarate + 2 Reduced ferredoxin + 2 H+ (R00021, EC 1.4.7.1). Catalysed by glutamate synthase (ferredoxin): Ocepr_1168.
- D-Glycerate => 2-Phospho-D-glycerate. D-Glycerate + ATP <=> 2-Phospho-D-glycerate + ADP (R08572, EC 2.7.1.165). Catalysed by glycerate 2-kinase: Ocepr_1765.
- Acetate => Acetyl-CoA. ATP + Acetate + CoA <=> AMP + Diphosphate + Acetyl-CoA (R00235, EC 6.2.1.1). Catalysed by acetyl-CoA synthetase: Ocepr_0923, Ocepr_1473.

[Compounds on the reference map, across all species]
Oxygen; CO2; Ammonia; Pyruvate; Acetyl-CoA; L-Glutamate; 2-Oxoglutarate; Hydrogen peroxide; Oxaloacetate; Glycine; Succinate; Glyoxylate; Formate; L-Glutamine; L-Serine; Succinyl-CoA; Propanoyl-CoA; Butanoyl-CoA; (S)-Malate; Citrate; Glycolate; Hydroxypyruvate; 3-Phospho-D-glycerate; Oxalate; D-Glycerate; Glycolaldehyde; Isocitrate; Oxalyl-CoA; Acetoacetyl-CoA; cis-Aconitate; meso-Tartaric acid; 2-Phospho-D-glycerate; (S)-Methylmalonyl-CoA; Formyl-CoA; Crotonoyl-CoA; Pentanoyl-CoA; (R,R)-Tartaric acid; Dihydroxyfumarate; 2-Phosphoglycolate; 4-Hydroxy-2-oxoglutarate; 2-Hydroxy-3-oxopropanoate; D-Ribulose 1,5-bisphosphate; (R)-Methylmalonyl-CoA; Ethylene glycol; Mesaconate; 3-Ethylmalate; 3-Oxalomalate; 3-Propylmalate; Formyl phosphate; 2-Hydroxy-3-oxoadipate; 2-Hydroxy-3-oxosuccinate; trans-2,3-Epoxysuccinate; (R)-3-Hydroxybutanoyl-CoA; L-threo-3-Methylaspartate; L-Malyl-CoA; L-erythro-3-Methylmalyl-CoA; 2-Methylfumaryl-CoA; N-Formylderivatives; (2S)-Ethylmalonyl-CoA; (2S)-Methylsuccinyl-CoA; (2R)-Ethylmalonyl-CoA

[Modules complete in this genome]
- Glycine cleavage system (M00621)
